# Aminoacyl-tRNA biosynthesis - Triticum urartu (red wild einkorn wheat)
KEGG pathway tua00970
Organism: Triticum urartu (red wild einkorn wheat) (Eukaryotes > Plants > Monocots > Grass family)
The steps and any description are KEGG's general ones. This genome's genes are matched to them by orthology.
Class: Genetic Information Processing > Translation

Reactions:
* L-Tyrosine => L-Tyrosyl-tRNA(Tyr). ATP + L-Tyrosine + tRNA(Tyr) <=> AMP + Diphosphate + L-Tyrosyl-tRNA(Tyr) (R02918, EC 6.1.1.1). Catalysed by tyrosyl-tRNA synthetase: EMB2768 (125506324), 125512186, 125517087, 125520150, 125523420, 125525938, 125525940, 125526594, 125526676, 125526851, 125527228, 125554554, 125556061.
* L-Alanine => L-Alanyl-tRNA. ATP + L-Alanine + tRNA(Ala) <=> AMP + Diphosphate + L-Alanyl-tRNA (R03038, EC 6.1.1.7). Catalysed by alanyl-tRNA synthetase: EMB1030 (125525525), 125540613, 125550466, 125550476, 125551284.
* L-Arginine => L-Arginyl-tRNA(Arg). ATP + L-Arginine + tRNA(Arg) <=> AMP + Diphosphate + L-Arginyl-tRNA(Arg) (R03646, EC 6.1.1.19). Catalysed by arginyl-tRNA synthetase: 125543106, 125550462.
* L-Asparagine => L-Asparaginyl-tRNA(Asn). ATP + L-Asparagine + tRNA(Asn) <=> AMP + Diphosphate + L-Asparaginyl-tRNA(Asn) (R03648, EC 6.1.1.22). Catalysed by asparaginyl-tRNA synthetase: 125522362, NS1 (125536904), 125538505, 125550310.
* L-Asparaginyl-tRNA(Asn) => L-Aspartyl-tRNA(Asn). L-Asparaginyl-tRNA(Asn) + L-Glutamate + Orthophosphate + ADP <=> L-Aspartyl-tRNA(Asn) + L-Glutamine + ATP + H2O (R04212, EC 6.3.5.6). Catalysed by aspartyl-tRNA(Asn)/glutamyl-tRNA(Gln) amidotransferase subunit A: 125540188; aspartyl-tRNA(Asn)/glutamyl-tRNA(Gln) amidotransferase subunit B: 125513749, 125537559, 125537561, 125537564; aspartyl-tRNA(Asn)/glutamyl-tRNA(Gln) amidotransferase subunit C: 125510481.
* L-Cysteine => L-Cysteinyl-tRNA(Cys). ATP + L-Cysteine + tRNA(Cys) <=> AMP + Diphosphate + L-Cysteinyl-tRNA(Cys) (R03650, EC 6.1.1.16). Catalysed by cysteinyl-tRNA synthetase: 125508414, 125510395, 125552887.
* L-Glutamine => Glutaminyl-tRNA. ATP + L-Glutamine + tRNA(Gln) <=> AMP + Diphosphate + Glutaminyl-tRNA (R03652, EC 6.1.1.18). Catalysed by glutaminyl-tRNA synthetase: OVA9 (125542948).
* Glutaminyl-tRNA => L-Glutamyl-tRNA(Gln). Glutaminyl-tRNA + L-Glutamate + Orthophosphate + ADP <=> L-Glutamyl-tRNA(Gln) + L-Glutamine + ATP + H2O (R03905, EC 6.3.5.7). Catalysed by aspartyl-tRNA(Asn)/glutamyl-tRNA(Gln) amidotransferase subunit A: 125540188; aspartyl-tRNA(Asn)/glutamyl-tRNA(Gln) amidotransferase subunit B: 125513749, 125537559, 125537561, 125537564; aspartyl-tRNA(Asn)/glutamyl-tRNA(Gln) amidotransferase subunit C: 125510481.
* Glycine => Glycyl-tRNA(Gly). ATP + Glycine + tRNA(Gly) <=> AMP + Diphosphate + Glycyl-tRNA(Gly) (R03654, EC 6.1.1.14). Catalysed by glycyl-tRNA synthetase: 125524940, 125537941; glycyl-tRNA synthetase: 125521184.
* L-Histidine => L-Histidyl-tRNA(His). ATP + L-Histidine + tRNA(His) <=> AMP + Diphosphate + L-Histidyl-tRNA(His) (R03655, EC 6.1.1.21). Catalysed by histidyl-tRNA synthetase: 125510493, 125540171, 125549674.
* L-Isoleucine => L-Isoleucyl-tRNA(Ile). ATP + L-Isoleucine + tRNA(Ile) <=> AMP + Diphosphate + L-Isoleucyl-tRNA(Ile) (R03656, EC 6.1.1.5). Catalysed by isoleucyl-tRNA synthetase: OVA2 (125514907), 125524901.
* L-Leucine => L-Leucyl-tRNA. ATP + L-Leucine + tRNA(Leu) <=> AMP + Diphosphate + L-Leucyl-tRNA (R03657, EC 6.1.1.4). Catalysed by leucyl-tRNA synthetase: 125513869, 125536053, EMB2369 (125542353), 125543488.
* L-Lysine => L-Lysyl-tRNA. ATP + L-Lysine + tRNA(Lys) <=> AMP + Diphosphate + L-Lysyl-tRNA (R03658, EC 6.1.1.6). Catalysed by lysyl-tRNA synthetase, class II: ATKRS-1 (125510970), OVA5 (125513879), 125528544, 125546535, 125546537.
* L-Methionine => L-Methionyl-tRNA. ATP + L-Methionine + tRNA(Met) <=> AMP + Diphosphate + L-Methionyl-tRNA (R03659, EC 6.1.1.10). Catalysed by methionyl-tRNA synthetase: 125507992, 125507999, 125519956, OVA1 (125530925), 125552292.
* L-Methionyl-tRNA + 10-Formyltetrahydrofolate <=> Tetrahydrofolate + N-Formylmethionyl-tRNA (R03940, EC 2.1.2.9). Catalysed by methionyl-tRNA formyltransferase: PDE194 (125544517).
* L-Phenylalanine => L-Phenylalanyl-tRNA(Phe). ATP + L-Phenylalanine + tRNA(Phe) <=> AMP + Diphosphate + L-Phenylalanyl-tRNA(Phe) (R03660, EC 6.1.1.20). Catalysed by phenylalanyl-tRNA synthetase alpha chain: 125508457, 125516896, 125529367; phenylalanyl-tRNA synthetase beta chain: 125508266, 125511520, 125511538.
* L-Proline => L-Prolyl-tRNA(Pro). ATP + L-Proline + tRNA(Pro) <=> AMP + Diphosphate + L-Prolyl-tRNA(Pro) (R03661, EC 6.1.1.15). Catalysed by prolyl-tRNA synthetase: 125521045, OVA6 (125537382), 125545698.
* L-Serine => L-Seryl-tRNA(Ser). ATP + L-Serine + tRNA(Ser) <=> AMP + Diphosphate + L-Seryl-tRNA(Ser) (R03662, EC 6.1.1.11). Catalysed by seryl-tRNA synthetase: SRS (125508618), 125514858, 125552620.
* L-Threonine => L-Threonyl-tRNA(Thr). ATP + L-Threonine + tRNA(Thr) <=> AMP + Diphosphate + L-Threonyl-tRNA(Thr) (R03663, EC 6.1.1.3). Catalysed by threonyl-tRNA synthetase: 125515042, 125515065, 125542601.
* L-Tryptophan => L-Tryptophanyl-tRNA(Trp). ATP + L-Tryptophan + tRNA(Trp) <=> AMP + Diphosphate + L-Tryptophanyl-tRNA(Trp) (R03664, EC 6.1.1.2). Catalysed by tryptophanyl-tRNA synthetase: 125508186, 125518732, OVA4 (125529548), 125544637.
* L-Valine => L-Valyl-tRNA(Val). ATP + L-Valine + tRNA(Val) <=> AMP + Diphosphate + L-Valyl-tRNA(Val) (R03665, EC 6.1.1.9). Catalysed by valyl-tRNA synthetase: 125509292, EMB2247 (125537142), 125543024, 125543033, 125543096.
* L-Aspartate => L-Aspartyl-tRNA(Asp). tRNA(Asp) + L-Aspartate + ATP <=> L-Aspartyl-tRNA(Asp) + Diphosphate + AMP (R05577, EC 6.1.1.12). Catalysed by aspartyl-tRNA synthetase: 125542760; aspartyl-tRNA synthetase: 125508850, 125510159, 125530758.
* L-Glutamate => L-Glutamyl-tRNA(Glu). tRNA(Glu) + L-Glutamate + ATP <=> L-Glutamyl-tRNA(Glu) + Diphosphate + AMP (R05578, EC 6.1.1.17). Catalysed by glutamyl-tRNA synthetase: ERS (125513632), 125527400, 125543745.
* L-Serine => L-Seryl-tRNA(Sec). ATP + L-Serine + tRNA(Sec) <=> AMP + Diphosphate + L-Seryl-tRNA(Sec) (R08218, EC 6.1.1.11). Catalysed by seryl-tRNA synthetase: SRS, 125514858, 125552620.

Other genes on the map:
* trnR-ACG (16792901): tRNA Arg [K14219]
* trnN-GUU (16792921): tRNA Asn [K14220]
* trnD-GUC (16792963): tRNA Asp [K14221]
* trnC-GCA (16792890): tRNA Cys [K14222]
* trnQ-UUG (16792969): tRNA Gln [K14223]
* trnE-UUC (16792974): tRNA Glu [K14224]
* trnH-GUG (16792948): tRNA His [K14226]
* trnI-GAU (16792904): tRNA Ile [K14227]
* trnF-GAA (16792927): tRNA Phe [K14231]
* trnY-GUA (16792968): tRNA Tyr [K14236]
